3-deoxy-D-manno-octulosonate biosynthesis in Methyloversatilis universalis FAM5

Class: Carbohydrate biosynthesis. Proteins placed by automatic annotation (unreviewed entries).

Sub-pathway: 3-deoxy-D-manno-octulosonate from D-ribulose 5-phosphate
Step 2 of 3: 3-deoxy-8-phosphooctulonate synthase (EC 2.5.1.55). Genes: kdsA (METUNv1_00570, F5R8L4)
  D-arabinose 5-phosphate + phosphoenolpyruvate + H2O = 3-deoxy-alpha-D-manno-2-octulosonate-8-phosphate + phosphate [RHEA:14053]
